S-adenosylmethioninamine biosynthesis in Desulfurococcus mucosus DSM 2162

Class: Amine and polyamine biosynthesis. Proteins placed by automatic annotation (unreviewed entries).

Sub-pathway: S-adenosylmethioninamine from S-adenosyl-L-methionine
Step 1 of 1: adenosylmethionine decarboxylase (EC 4.1.1.50). Genes: speH (Desmu_0164, E8R7I8)
  S-adenosyl-L-methionine + H(+) = S-adenosyl 3-(methylsulfanyl)propylamine + CO2 [RHEA:15981]
